MapMan bin: Solute transport > carrier-mediated transport > APC superfamily > AAAP family > amino acid transporter (LHT)
Species: Setaria italica
Database: MapMan bin assignment (PLAZA 5.0)
Identifier: 24.2.3.4.2
Parent bin: Solute transport > carrier-mediated transport > APC superfamily > AAAP family

Genes assigned to this bin (13):
Seita.1G100300, Seita.3G083600, Seita.3G083700, Seita.3G086200, Seita.3G323900, Seita.6G078200, Seita.6G078300, Seita.6G078400, Seita.6G078700, Seita.6G078900, Seita.6G097200, Seita.7G125900, Seita.7G198600
